Glycine and Serine Metabolism in Ferrimicrobium acidiphilum DSM 19497
Subsystem of EMBL GEMs Ferrimicrobium acidiphilum DSM 19497, a genome-scale metabolic model of Ferrimicrobium acidiphilum DSM 19497. It holds 8 reactions and 8 genes.
The model file names no subsystems; reactions are grouped by the subsystem or pathway that their identifiers have in BiGG, VMH, KEGG or MetaCyc, so a group may be only a fragment of its pathway.

- NADP+ + D-Serine <-> 2-Aminomalonate semialdehyde + H+ + NADPH in the cytosol. D-serine dehydrogenase, encoded by FEAC_RS10460.
- NADP+ + L-Serine <-> 2-Aminomalonate semialdehyde + H+ + NADPH in the cytosol. L-serine dehydrogenase (EC 1.1.1.276), encoded by FEAC_RS10460.
- 3-Phospho-D-glycerate + NAD+ -> 3-Phosphohydroxypyruvate + H+ + NADH in the cytosol. Phosphoglycerate dehydrogenase (EC 1.1.1.95), encoded by FEAC_RS11160 or serA.
- 3-Phosphohydroxypyruvate + L-Glutamate -> 2-Oxoglutarate + O-Phospho-L-serine in the cytosol. Phosphoserine transaminase (EC 2.6.1.52), encoded by serC.
- H2O + O-Phospho-L-serine -> Phosphate + L-Serine in the cytosol. Phosphoserine phosphatase (L-serine) (EC 3.1.3.3), encoded by FEAC_RS06130.
- L-Serine + 5,6,7,8-Tetrahydrofolate <-> Glycine + H2O + 5,10-Methylenetetrahydrofolate in the cytosol. Glycine hydroxymethyltransferase, reversible (EC 2.1.2.1), encoded by WP_052565406.1.
- Acetyl-CoA + Glycine <-> L-2-Amino-3-oxobutanoate + CoA in the cytosol. Glycine C-acetyltransferase (EC 2.3.1.37), no gene assigned.
- L-Serine -> Ammonium + Pyruvate in the cytosol. L-serine deaminase (EC 4.3.1.19), encoded by FEAC_RS05510 or FEAC_RS12870.